Pathway: C5-Branched dibasic acid metabolism - Aminipila terrae
KEGG pathway amic00660
Organism: Aminipila terrae (Prokaryotes > Bacteria > Clostridia > Aminipila)
Genes are placed on KEGG's reference pathway by orthology. The organism may not use every step.
Class: Metabolism > Carbohydrate metabolism

Reactions
* (R)-2-Methylmalate <=> 2-Methylmaleate. (R)-2-Methylmalate <=> 2-Methylmaleate + H2O (R03896, EC 4.2.1.35). Catalysed by 3-isopropylmalate/(R)-2-methylmalate dehydratase large subunit: Ami3637_07015, Ami3637_07025; 3-isopropylmalate/(R)-2-methylmalate dehydratase small subunit: leuD (Ami3637_07010), Ami3637_07020.
* 2-Methylmaleate <=> D-erythro-3-Methylmalate. 2-Methylmaleate + H2O <=> D-erythro-3-Methylmalate (R03898, EC 4.2.1.35). Catalysed by 3-isopropylmalate/(R)-2-methylmalate dehydratase large subunit: Ami3637_07015, Ami3637_07025; 3-isopropylmalate/(R)-2-methylmalate dehydratase small subunit: leuD, Ami3637_07020.
* Pyruvate => (S)-2-Acetolactate. (S)-2-Acetolactate + CO2 <=> 2 Pyruvate (R00226, EC 2.2.1.6). Catalysed by acetolactate synthase I/II/III large subunit: ilvB (Ami3637_06995), Ami3637_07735; acetolactate synthase I/III small subunit: ilvN (Ami3637_06990).
